# Redox homeostasis > enzymatic reactive oxygen scavenging > glutathione peroxidase

Organism: Oryza sativa ssp. japonica
Source: MapMan bin assignment (PLAZA 5.0)

Genes assigned to this bin (6):
LOC4340341, LOC4350287, LOC4336627, LOC4332876, Os04g0683850, LOC4330235

Identifier: 10.2.3
Parent bin: Redox homeostasis > enzymatic reactive oxygen scavenging
